Pathway: ABC transporters - Thermoanaerobacter kivui
KEGG pathway tki02010
Organism: Thermoanaerobacter kivui (Prokaryotes > Bacteria > Clostridia > Thermoanaerobacter)
The steps and any description are KEGG's general ones. This genome's genes are matched to them by orthology.
Class: Environmental Information Processing > Membrane transport

The ATP-binding cassette (ABC) transporters form one of the largest known protein families, and are widespread in bacteria, archaea, and eukaryotes. They couple ATP hydrolysis to active transport of a wide variety of substrates such as ions, sugars, lipids, sterols, peptides, proteins, and drugs. The structure of a prokaryotic ABC transporter usually consists of three components; typically two integral membrane proteins each having six transmembrane segments, two peripheral proteins that bind and hydrolyze ATP, and a periplasmic (or lipoprotein) substrate-binding protein. Many of the genes for the three components form operons as in fact observed in many bacterial and archaeal genomes. On the other hand, in a typical eukaryotic ABC transporter, the membrane spanning protein and the ATP-binding protein are fused, forming a multi-domain protein with the membrane-spanning domain (MSD) and the nucleotide-binding domain (NBD).

[Interactions and regulation (reference wiring, genes placed by orthology)]
Key: -> activation, -| inhibition, => induced expression, =| repressed expression, --- binding, -+- dissociation, ..> indirect effect, -/- lost interaction, ... state change.
Orthophosphate is linked to the complex of pstB2 + pstA + pstC + pstS (relation type not given)
Tungstate is linked to the complex of tauB + TKV_c18730 [tupB] + TKV_c18740 [tupA] (relation type not given)
Sodium cation is linked to the complex of TKV_c03990 [natA] + TKV_c04000 [natB] (relation type not given)
Molybdate is linked to the complex of modC + modB + modA (relation type not given)
L-Arginine/L-Lysine/L-Histidine is linked to the complex of TKV_c04980 [artP] + TKV_c04990 [artQ] + TKV_c05000 [artR] (relation type not given)
Maltose/Maltodextrin is linked to msmX (relation type not given)
Galactose oligosaccharide/Cyclomaltodextrin/Maltodextrin is linked to the complex of msmX + mdxG + ganP + malE (relation type not given)
L-Valine/L-Leucine/L-Isoleucine is linked to the complex of livF + braF + livH + braC (relation type not given)
Melibiose/Raffinose/Isomaltotriose is linked to msmX (relation type not given)
Mannitol/D-Sorbitol is linked to msmX (relation type not given)
Sucrose/Maltose/alpha,alpha-Trehalose is linked to msmX (relation type not given)
Oligopeptide is linked to the complex of appF1 + oppD + dppC1 + dppB + oppA1/oppA2/dppE (relation type not given)
alpha,alpha-Trehalose is linked to the complex of TKV_c08430 [treU]/TKV_c08420 [treU] + malF + TKV_c08440 [treS] (relation type not given)
Cellobiose is linked to msmX (relation type not given)
alpha-1,5-L-Arabinobiose/alpha-1,5-L-Arabinotriose/alpha-1,5-L-Arabinotetraose is linked to msmX (relation type not given)
Chitobiose is linked to msmX (relation type not given)
D-Glucose/D-Mannose is linked to msmX (relation type not given)
Adenosine/Inosine/Uridine is linked to the complex of tmpC + TKV_c04430 [nupC] + TKV_c04410 [nupA] + TKV_c04420 [nupB] (relation type not given)
Zinc cation is linked to the complex of TKV_c02910 [znuC] + TKV_c02900 [znuB] + TKV_c02920 [znuA] (relation type not given)
AI-2/D-Ribose/D-Xylose is linked to the complex of rbsC + rbsB (relation type not given)
Cobalt ion is linked to the complex of cbiQ/TKV_c01980 [cbiQ] + cbiM/TKV_c09700 [cbiM]/TKV_c02000 [cbiM] + TKV_c01970 [cbiO]/TKV_c03410 [cbiO] + cbiN/TKV_c09710 [cbiN]/TKV_c01990 [cbiN] (relation type not given)
Nickel is linked to the complex of cbiQ/TKV_c01980 [cbiQ] + cbiM/TKV_c09700 [cbiM]/TKV_c02000 [cbiM] + TKV_c01970 [cbiO]/TKV_c03410 [cbiO] (relation type not given)
Biotin is linked to bioY (relation type not given)
Biotin is linked to the complex of ecfT + ecfA1 + bioY + ecfA2 (relation type not given)
sn-Glycerol 3-phosphate is linked to the complex of araQ + TKV_c04320 [ugpB] (relation type not given)

[Genes]
TKV_c18740: putative ABC transporter anion-binding protein [K05772]
TKV_c18730: putative anion ABC transporter permease protein [K05773]
tauB (TKV_c18720): taurine import ATP-binding protein TauB [K06857; EC 7.3.2.6]
modA (TKV_c20040): molybdate transport system substrate-binding protein ModA [K02020]
modB (TKV_c20030): molybdate transport system permease protein ModB [K02018]
modC (TKV_c20020): molybdate transport system ATP-binding protein ModC [K02017; EC 7.3.2.5]
msmX (TKV_c18080): maltodextrin import ATP-binding protein MsmX [K10112; EC 7.5.2.-]
malE (TKV_c17050): maltose-binding periplasmic protein MalE [K15770]
ganP (TKV_c17040): putative arabinogalactan oligomer transport system permease protein GanP [K15771]
mdxG (TKV_c17010): maltodextrin transport system permease protein MdxG [K15772]
TKV_c08440: extracellular solute-binding protein family 1 [K17311]
malF (TKV_c08410): trehalose/maltose transport system permease protein MalF [K17312]
TKV_c08430: ABC-type transporter, integral membrane subunit [K17313]
TKV_c08420: hypothetical protein [K17313]
tmpC (TKV_c04400): membrane lipoprotein TmpC [K07335]
TKV_c04420: sugar transport system permease protein [K23535]
TKV_c04430: putative ABC-type transport system, permease component [K23536]
TKV_c04410: sugar transport system ATP-binding protein [K23537]
rbsB (TKV_c01890): D-ribose-binding periplasmic protein RbsB [K10439]
rbsC (TKV_c01880): ribose transport system permease protein RbsC [K10440]
TKV_c04320: carbohydrate ABC transporter substrate-binding protein, CUT1 family [K05813]
araQ (TKV_c04310): L-arabinose transport system permease protein AraQ [K05815]
pstS (TKV_c15280): phosphate-binding protein PstS [K02040]
pstC (TKV_c15260): phosphate ABC transporter, permease protein PstC [K02037]
pstA (TKV_c15250): phosphate ABC transporter, permease protein PstA [K02038]
pstB2 (TKV_c15240): phosphate import ATP-binding protein PstB 2 [K02036; EC 7.3.2.1]
TKV_c04980: amino acid ABC transporter substrate-binding protein, PAAT family [K23059]
TKV_c04990: amino acid ABC transporter membrane protein, PAAT family [K17077]
TKV_c05000: amino acid ABC transporter ATP-binding protein, PAAT family [K23060; EC 7.4.2.1]
braC (TKV_c06250): leucine-, isoleucine-, valine-, threonine-, and alanine-binding protein BraC [K01999]
livH (TKV_c06260): high-affinity branched-chain amino acid transport system permease protein LivH [K01997]
braF (TKV_c06280): high-affinity branched-chain amino acid transport ATP-binding protein BraF [K01995]
livF (TKV_c06290): high-affinity branched-chain amino acid transport ATP-binding protein LivF [K01996]
oppA1 (TKV_c05930): oligopeptide-binding protein OppA [K15580]
oppA2 (TKV_c05940): oligopeptide-binding protein OppA [K15580]
dppE (TKV_c18150): dipeptide-binding protein DppE [K15580]
dppB (TKV_c05950): dipeptide transport system permease protein DppB [K15581]
dppC1 (TKV_c05960): dipeptide transport system permease protein DppC [K15582]
oppD (TKV_c05970): oligopeptide transport ATP-binding protein OppD [K15583]
appF1 (TKV_c05980): oligopeptide transport ATP-binding protein AppF [K10823]
TKV_c02920: ABC-type metal ion transport system, periplasmic component/surface adhesin [K09815]
TKV_c02900: ABC-type Mn2+/Zn2+ transport system, permease component [K09816]
TKV_c02910: ABC-type Mn/Zn transport system, ATPase component [K09817; EC 7.2.2.20]
TKV_c09710: hypothetical protein [K02009]
TKV_c01990: cobalt/nickel transport protein [K02009]
cbiN (TKV_c03390): cobalt transport protein CbiN [K02009]
TKV_c09700: putative fused nickel transport protein NikMN [K02007]
TKV_c02000: cobalt/nickel transport system permease protein [K02007]
cbiM (TKV_c03380): cobalt transport protein CbiM [K02007]
TKV_c01980: cobalt/nickel transport system permease protein [K02008]
cbiQ (TKV_c03400): cobalt ABC transporter, inner membrane subunit CbiQ [K02008]
TKV_c01970: cobalt/nickel transport system ATP-binding protein [K02006]
TKV_c03410: cobalt transport protein ATP-binding subunit [K02006]
bioY (TKV_c07530): biotin transporter BioY [K03523]
ecfT (TKV_c20250): energy-coupling factor transporter transmembrane protein EcfT [K16785]
ecfA1 (TKV_c20270): energy-coupling factor transporter ATP-binding protein EcfA1 [K16786; EC 7.-.-.-]
ecfA2 (TKV_c20260): energy-coupling factor transporter ATP-binding protein EcfA2 [K16787; EC 7.-.-.-]
TKV_c04000: ABC-type Na+ efflux pump, permease component [K09696]
TKV_c03990: ABC-type Na+ transport system, ATPase component [K09697; EC 7.2.2.4]
ftsX (TKV_c18050): cell division protein FtsX [K09811]
ftsE (TKV_c18060): cell division ATP-binding protein FtsE [K09812]
TKV_c22630: ABC-type multidrug transport system, ATPase and permease component [K18887]
TKV_c22620: ABC-type multidrug transport system, ATPase and permease component [K18888]
lagD (TKV_c08010): lactococcin-G-processing and transport ATP-binding protein LagD [K20344]
